# One carbon pool by folate - Corynebacterium genitalium
KEGG pathway cgp00670
Organism: Corynebacterium genitalium (Prokaryotes > Bacteria > Actinomycetota > Corynebacterium)
Genes are placed on KEGG's reference pathway by orthology. The organism may not use every step.
Class: Metabolism > Metabolism of cofactors and vitamins

## C1-unit interconversion, prokaryotes (module M00140, complete in this genome)
1. Tetrahydrofolate <=> 5,10-Methylenetetrahydrofolate. 5,10-Methylenetetrahydrofolate + Glycine + H2O <=> Tetrahydrofolate + L-Serine (R00945, EC 2.1.2.1). Catalysed by glycine hydroxymethyltransferase: KBP53_04065.
2. 5,10-Methylenetetrahydrofolate <=> 5,10-Methenyltetrahydrofolate. 5,10-Methylenetetrahydrofolate + NADP+ <=> 5,10-Methenyltetrahydrofolate + NADPH (R01220, EC 1.5.1.5). Catalysed by methylenetetrahydrofolate dehydrogenase (NADP+) / methenyltetrahydrofolate cyclohydrolase: KBP53_02165.
3. 5,10-Methenyltetrahydrofolate <=> 10-Formyltetrahydrofolate. 5,10-Methenyltetrahydrofolate + H2O <=> 10-Formyltetrahydrofolate + H+ (R01655, EC 3.5.4.9). Catalysed by methylenetetrahydrofolate dehydrogenase (NADP+) / methenyltetrahydrofolate cyclohydrolase: KBP53_02165.
4. 10-Formyltetrahydrofolate <=> Tetrahydrofolate. Tetrahydrofolate + Formate + ATP <=> ADP + Orthophosphate + 10-Formyltetrahydrofolate (R00943, EC 6.3.4.3). Catalysed by formate--tetrahydrofolate ligase: KBP53_06010.

## Betaine biosynthesis, choline => betaine (module M00555, complete in this genome)
1. Choline => Betaine aldehyde. Choline + Oxygen <=> Betaine aldehyde + Hydrogen peroxide (R01022, EC 1.1.3.17). Catalysed by choline oxidase: KBP53_02465.
2. Betaine aldehyde => Betaine. Betaine aldehyde + NAD+ + H2O <=> Betaine + NADH + 2 H+ (R02565, EC 1.2.1.8). Catalysed by betaine-aldehyde dehydrogenase: KBP53_02470. Alternatively: Betaine aldehyde + NADP+ + H2O <=> Betaine + NADPH + 2 H+ (R02566, EC 1.2.1.8). Catalysed by betaine-aldehyde dehydrogenase: KBP53_02470. Alternatively: Betaine aldehyde + Oxygen + H2O <=> Betaine + Hydrogen peroxide (R08211, EC 1.1.3.17). Catalysed by choline oxidase: KBP53_02465.

## Methionine degradation (module M00035, partly present)
1. L-Methionine => S-Adenosyl-L-methionine. Orthophosphate + Diphosphate + S-Adenosyl-L-methionine <=> ATP + L-Methionine + H2O (R00177, EC 2.5.1.6). Catalysed by S-adenosylmethionine synthetase: metK (KBP53_06380).
2. S-Adenosyl-L-methionine => S-Adenosyl-L-homocysteine. S-Adenosyl-L-methionine + DNA cytosine <=> S-Adenosyl-L-homocysteine + 5-Methylcytosine in DNA (R04858, EC 2.1.1.37). Catalysed by DNA (cytosine-5)-methyltransferase 1: dcm (KBP53_04605).
3. S-Adenosyl-L-homocysteine => L-Homocysteine. S-Adenosyl-L-homocysteine + H2O <=> Adenosine + L-Homocysteine (R00192, EC 3.13.2.1). Catalysed by adenosylhomocysteinase: ahcY (KBP53_02765).
4. L-Serine + L-Homocysteine => L-Cystathionine. Reaction R01290. No gene is listed for this step.

## Further reactions
- Tetrahydrofolate <=> 5,10-Methylenetetrahydrofolate. [Protein]-S8-aminomethyldihydrolipoyllysine + Tetrahydrofolate <=> Dihydrolipoylprotein + 5,10-Methylenetetrahydrofolate + Ammonia (R04125, EC 2.1.2.10). Catalysed by glycine cleavage system T protein (aminomethyltransferase): gcvT (KBP53_08035).
- 5,10-Methylenetetrahydrofolate <=> Dihydrofolate. dUMP + 5,10-Methylenetetrahydrofolate <=> Dihydrofolate + dTMP (R02101, EC 2.1.1.45). Catalysed by thymidylate synthase: KBP53_03460.
- Dihydrofolate <=> Tetrahydrofolate. Tetrahydrofolate + NAD+ <=> Dihydrofolate + NADH + H+ (R00936, EC 1.5.1.3). Catalysed by dihydrofolate reductase: KBP53_03455.
- Dihydrofolate <=> Tetrahydrofolate. Tetrahydrofolate + NADP+ <=> Dihydrofolate + NADPH + H+ (R00939, EC 1.5.1.3). Catalysed by dihydrofolate reductase: KBP53_03455.
- 5,10-Methylenetetrahydrofolate <=> Tetrahydrofolate. 5,10-Methylenetetrahydrofolate + dUMP + NADPH + H+ <=> Tetrahydrofolate + dTMP + NADP+ (R06613, EC 2.1.1.148). Catalysed by thymidylate synthase (FAD): thyX (KBP53_07095).
- 5,10-Methylenetetrahydrofolate => 5-Methyltetrahydrofolate. 5-Methyltetrahydrofolate + NAD+ <=> 5,10-Methylenetetrahydrofolate + NADH + H+ (R07168, EC 1.5.1.54). Catalysed by methylenetetrahydrofolate reductase (NADH): KBP53_00155.
- 5,10-Methenyltetrahydrofolate => Folinic acid. Folinic acid <=> 5,10-Methenyltetrahydrofolate + H2O (R02300, EC 2.1.2.10). Catalysed by glycine cleavage system T protein (aminomethyltransferase): gcvT.
- Folinic acid => 5,10-Methenyltetrahydrofolate. ATP + Folinic acid + H+ <=> ADP + Orthophosphate + 5,10-Methenyltetrahydrofolate (R02301, EC 6.3.3.2). Catalysed by 5-formyltetrahydrofolate cyclo-ligase: KBP53_03645.
- 5,10-Methenyltetrahydrofolate => Tetrahydrofolate. 5'-Phosphoribosylglycinamide + 5,10-Methenyltetrahydrofolate + H2O <=> 5'-Phosphoribosyl-N-formylglycinamide + Tetrahydrofolate (R04326, EC 2.1.2.2). Catalysed by phosphoribosylglycinamide formyltransferase 1: purN (KBP53_03535).
- 10-Formyltetrahydrofolate <=> Tetrahydrofolate. 10-Formyltetrahydrofolate + 5'-Phosphoribosylglycinamide <=> Tetrahydrofolate + 5'-Phosphoribosyl-N-formylglycinamide (R04325, EC 2.1.2.2). Catalysed by phosphoribosylglycinamide formyltransferase 1: purN.
- 10-Formyltetrahydrofolate <=> Tetrahydrofolate. 10-Formyltetrahydrofolate + 1-(5'-Phosphoribosyl)-5-amino-4-imidazolecarboxamide <=> Tetrahydrofolate + 1-(5'-Phosphoribosyl)-5-formamido-4-imidazolecarboxamide (R04560, EC 2.1.2.3). Catalysed by phosphoribosylaminoimidazolecarboxamide formyltransferase / IMP cyclohydrolase: purH (KBP53_03540).
- Folate => Tetrahydrofolate. Tetrahydrofolate + 2 NAD+ <=> Folate + 2 NADH + 2 H+ (R00937, EC 1.5.1.3). Catalysed by dihydrofolate reductase: KBP53_03455.
- Folate => Tetrahydrofolate. Tetrahydrofolate + 2 NADP+ <=> Folate + 2 NADPH + 2 H+ (R00940, EC 1.5.1.3). Catalysed by dihydrofolate reductase: KBP53_03455.
- Folate <=> Dihydrofolate. Dihydrofolate + NAD+ <=> Folate + NADH + H+ (R02235, EC 1.5.1.3). Catalysed by dihydrofolate reductase: KBP53_03455.
- Folate <=> Dihydrofolate. Dihydrofolate + NADP+ <=> Folate + NADPH + H+ (R02236, EC 1.5.1.3). Catalysed by dihydrofolate reductase: KBP53_03455.

## Other genes on the map
- gcvP (KBP53_08030): (GenBank) aminomethyl-transferring glycine dehydrogenase [K00281; EC 1.4.4.2]
- lpdA (KBP53_01125): (GenBank) dihydrolipoyl dehydrogenase [K00382; EC 1.8.1.4]
- gcvH (KBP53_08040): (GenBank) glycine cleavage system protein GcvH [K02437]

## Modules complete in this genome
- Tetrahydrofolate biosynthesis, GTP => THF (M00126)
- C1-unit interconversion, prokaryotes (M00140)
- Betaine biosynthesis, choline => betaine (M00555)
- Glycine cleavage system (M00621)
